Organism: Talaromyces marneffei ATCC 18224. Proteins placed by automatic annotation (unreviewed entries).

Sub-pathway: (R)-pantoate from 3-methyl-2-oxobutanoate
Step 1 of 2: 3-methyl-2-oxobutanoate hydroxymethyltransferase (EC 2.1.2.11). Genes: PMAA_030130 (B6Q425)
  (6R)-5,10-methylene-5,6,7,8-tetrahydrofolate + 3-methyl-2-oxobutanoate + H2O = 2-dehydropantoate + (6S)-5,6,7,8-tetrahydrofolate [RHEA:11824]

Sub-pathway: (R)-pantothenate from (R)-pantoate and beta-alanine
Step 1 of 1: pantoate--beta-alanine ligase (AMP-forming) (EC 6.3.2.1). Genes: PMAA_033380 (B6Q5Z2)
  (R)-pantoate + beta-alanine + ATP = (R)-pantothenate + AMP + diphosphate + H(+) [RHEA:10912]

Pathway: (R)-pantothenate biosynthesis (cofactor biosynthesis) in Talaromyces marneffei ATCC 18224.
